A KEGG organism pathway
Organism: Streptomyces cyanogenus (Prokaryotes > Bacteria > Actinomycetota > Streptomyces)
Projected from a reference pathway through KEGG orthologs, so not all of it need apply to this organism.

[Reactions]
* 3-Hydroxy-3-(4-methylpent-3-en-1-yl)glutaryl-CoA => 7-Methyl-3-oxo-6-octenoyl-CoA. 3-Hydroxy-3-(4-methylpent-3-en-1-yl)glutaryl-CoA <=> 7-Methyl-3-oxo-6-octenoyl-CoA + Acetate (R08090, EC 4.1.3.4). Catalysed by hydroxymethylglutaryl-CoA lyase: yngG (S1361_15205).
* 7-Methyl-3-oxo-6-octenoyl-CoA => 5-Methylhex-4-enoyl-CoA. 7-Methyl-3-oxo-6-octenoyl-CoA + CoA <=> 5-Methylhex-4-enoyl-CoA + Acetyl-CoA (R08091, EC 2.3.1.16). Catalysed by acetyl-CoA acyltransferase: fadA1 (S1361_01360), fadA2 (S1361_07280), pcaF1 (S1361_11145), fadA3 (S1361_12970), paaJ (S1361_30155).
* (2E)-5-Methylhexa-2,4-dienoyl-CoA => 3-Hydroxy-5-methylhex-4-enoyl-CoA. (2E)-5-Methylhexa-2,4-dienoyl-CoA + H2O <=> 3-Hydroxy-5-methylhex-4-enoyl-CoA (R08093, EC 4.2.1.17). Catalysed by enoyl-CoA hydratase: echA3 (S1361_27010); 3-hydroxyacyl-CoA dehydrogenase / enoyl-CoA hydratase / 3-hydroxybutyryl-CoA epimerase: fadJ2 (S1361_33155).
* 3-Hydroxy-5-methylhex-4-enoyl-CoA => 5-Methyl-3-oxo-4-hexenoyl-CoA. 3-Hydroxy-5-methylhex-4-enoyl-CoA + NAD+ <=> 5-Methyl-3-oxo-4-hexenoyl-CoA + NADH + H+ (R08094, EC 1.1.1.35). Catalysed by 3-hydroxyacyl-CoA dehydrogenase / enoyl-CoA hydratase / 3-hydroxybutyryl-CoA epimerase: fadJ2.
* 5-Methyl-3-oxo-4-hexenoyl-CoA => 3-Methylcrotonyl-CoA. 5-Methyl-3-oxo-4-hexenoyl-CoA + CoA <=> 3-Methylcrotonyl-CoA + Acetyl-CoA (R08095, EC 2.3.1.16). Catalysed by acetyl-CoA acyltransferase: fadA1, fadA2, pcaF1, fadA3, paaJ.
* cis-2-Methyl-5-isopropylhexa-2,5-dienoyl-CoA => 3-Hydroxy-2,6-dimethyl-5-methylene-heptanoyl-CoA. cis-2-Methyl-5-isopropylhexa-2,5-dienoyl-CoA + H2O <=> 3-Hydroxy-2,6-dimethyl-5-methylene-heptanoyl-CoA (R06411, EC 4.2.1.17). Catalysed by enoyl-CoA hydratase: echA3; 3-hydroxyacyl-CoA dehydrogenase / enoyl-CoA hydratase / 3-hydroxybutyryl-CoA epimerase: fadJ2.
* trans-2-Methyl-5-isopropylhexa-2,5-dienoyl-CoA => 3-Hydroxy-2,6-dimethyl-5-methylene-heptanoyl-CoA. trans-2-Methyl-5-isopropylhexa-2,5-dienoyl-CoA + H2O <=> 3-Hydroxy-2,6-dimethyl-5-methylene-heptanoyl-CoA (R06412, EC 4.2.1.17). Catalysed by enoyl-CoA hydratase: echA3; 3-hydroxyacyl-CoA dehydrogenase / enoyl-CoA hydratase / 3-hydroxybutyryl-CoA epimerase: fadJ2.

Name of this pathway: Pinene, camphor and geraniol degradation - Streptomyces cyanogenus
KEGG pathway scyg00907
Class: Metabolism > Metabolism of terpenoids and polyketides
